L-leucine biosynthesis in [Clostridium] cellulosi

Class: Amino-acid biosynthesis. Proteins placed by automatic annotation (unreviewed entries).

Sub-pathway: L-leucine from 3-methyl-2-oxobutanoate
Step 1 of 4: 2-isopropylmalate synthase (EC 2.3.3.13). Genes: leuA1 (CCDG5_0446, A0A078KR16), leuA3 (CCDG5_1117, A0A078KSY8)
  3-methyl-2-oxobutanoate + acetyl-CoA + H2O = (2S)-2-isopropylmalate + CoA + H(+) [RHEA:21524]
Step 2 of 4: 3-isopropylmalate dehydratase (EC 4.2.1.33). Genes: leuD (CCDG5_1114, A0A078KKM6), leuC (CCDG5_1115, A0A078KNW6)
  (2R,3S)-3-isopropylmalate = (2S)-2-isopropylmalate [RHEA:32287]
Step 3 of 4: 3-isopropylmalate dehydrogenase (EC 1.1.1.85). Genes: leuB (CCDG5_1113, A0A078KSS9)
  (2R,3S)-3-isopropylmalate + NAD(+) = 4-methyl-2-oxopentanoate + CO2 + NADH [RHEA:32271]
Step 4 of 4: branched-chain-amino-acid transaminase (EC 2.6.1.42). Genes: ilvE (CCDG5_0879, A0A078KSA9)
  L-leucine + 2-oxoglutarate = 4-methyl-2-oxopentanoate + L-glutamate [RHEA:18321]
  L-isoleucine + 2-oxoglutarate = (S)-3-methyl-2-oxopentanoate + L-glutamate [RHEA:24801]
  L-valine + 2-oxoglutarate = 3-methyl-2-oxobutanoate + L-glutamate [RHEA:24813]
